Organism: Ictidomys tridecemlineatus. Proteins placed by automatic annotation (unreviewed entries).

Sub-pathway: 5-amino-1-(5-phospho-D-ribosyl)imidazole from N(2)-formyl-N(1)-(5-phospho-D-ribosyl)glycinamide
Step 2 of 2: phosphoribosylformylglycinamidine cyclo-ligase (EC 6.3.3.1); phosphoribosylamine--glycine ligase (EC 6.3.4.13); phosphoribosylglycinamide formyltransferase 1 (EC 2.1.2.2). Genes: Gart (I3MC38)
  2-formamido-N(1)-(5-O-phospho-beta-D-ribosyl)acetamidine + ATP = 5-amino-1-(5-phospho-beta-D-ribosyl)imidazole + ADP + phosphate + H(+) [RHEA:23032]
  5-phospho-beta-D-ribosylamine + glycine + ATP = N(1)-(5-phospho-beta-D-ribosyl)glycinamide + ADP + phosphate + H(+) [RHEA:17453]
  N(1)-(5-phospho-beta-D-ribosyl)glycinamide + (6R)-10-formyltetrahydrofolate = N(2)-formyl-N(1)-(5-phospho-beta-D-ribosyl)glycinamide + (6S)-5,6,7,8-tetrahydrofolate + H(+) [RHEA:15053]

Sub-pathway: 5-amino-1-(5-phospho-D-ribosyl)imidazole-4-carboxamide from 5-amino-1-(5-phospho-D-ribosyl)imidazole-4-carboxylate
Step 1 of 2: phosphoribosylaminoimidazolesuccinocarboxamide synthase (EC 6.3.2.6); phosphoribosylaminoimidazole carboxylase (EC 4.1.1.21). Genes: LOC101961407 (I3M9F7)
  5-amino-1-(5-phospho-D-ribosyl)imidazole-4-carboxylate + L-aspartate + ATP = (2S)-2-[5-amino-1-(5-phospho-beta-D-ribosyl)imidazole-4-carboxamido]succinate + ADP + phosphate + 2 H(+) [RHEA:22628]
  5-amino-1-(5-phospho-D-ribosyl)imidazole-4-carboxylate + H(+) = 5-amino-1-(5-phospho-beta-D-ribosyl)imidazole + CO2 [RHEA:10792]
Step 2 of 2: adenylosuccinate lyase (EC 4.3.2.2). Genes: Adsl (I3LXQ7)
  N(6)-(1,2-dicarboxyethyl)-AMP = fumarate + AMP [RHEA:16853]
  (2S)-2-[5-amino-1-(5-phospho-beta-D-ribosyl)imidazole-4-carboxamido]succinate = 5-amino-1-(5-phospho-beta-D-ribosyl)imidazole-4-carboxamide + fumarate [RHEA:23920]
Step 2 of 2: adenylosuccinate lyase (EC 4.3.2.2). Genes: Adsl (A0A287CZL6)
  (2S)-2-[5-amino-1-(5-phospho-beta-D-ribosyl)imidazole-4-carboxamido]succinate = 5-amino-1-(5-phospho-beta-D-ribosyl)imidazole-4-carboxamide + fumarate [RHEA:23920]
  N(6)-(1,2-dicarboxyethyl)-AMP = fumarate + AMP [RHEA:16853]

Sub-pathway: IMP from 5-formamido-1-(5-phospho-D-ribosyl)imidazole-4-carboxamide
Step 1 of 1: IMP cyclohydrolase (EC 3.5.4.10); phosphoribosylaminoimidazolecarboxamide formyltransferase (EC 2.1.2.3). Genes: Atic (I3M0X4)
  IMP + H2O = 5-formamido-1-(5-phospho-D-ribosyl)imidazole-4-carboxamide [RHEA:18445]
  (6R)-10-formyltetrahydrofolate + 5-amino-1-(5-phospho-beta-D-ribosyl)imidazole-4-carboxamide = 5-formamido-1-(5-phospho-D-ribosyl)imidazole-4-carboxamide + (6S)-5,6,7,8-tetrahydrofolate [RHEA:22192]
  10-formyldihydrofolate + 5-amino-1-(5-phospho-beta-D-ribosyl)imidazole-4-carboxamide = 5-formamido-1-(5-phospho-D-ribosyl)imidazole-4-carboxamide + 7,8-dihydrofolate [RHEA:59144]

Sub-pathway: N(1)-(5-phospho-D-ribosyl)glycinamide from 5-phospho-alpha-D-ribose 1-diphosphate
Step 1 of 2: amidophosphoribosyltransferase (EC 2.4.2.14). Genes: Ppat (I3M9E2)
  5-phospho-beta-D-ribosylamine + L-glutamate + diphosphate = 5-phospho-alpha-D-ribose 1-diphosphate + L-glutamine + H2O [RHEA:14905]

Not placed at a step:
Other members. Genes: Pfas (I3M677)

Pathway: IMP biosynthesis via de novo pathway (purine metabolism) in Ictidomys tridecemlineatus.
